Clusters of the STRING functional association network
Organism: Ovis aries

Sema domain superfamily, and Ephrin receptor signaling pathway: PLXNB1, SEMA6A, W5P054_SHEEP, EFNA3, EFNA1, SEMA7A, PLXNA3, SEMA3G, KIRREL2, EFNB2, SEMA4A, SLA, PLXNA4, PLXNB3, PLXNA1, SEMA4D, EPHB2, EPHA8, EPHB1, SEMA3B, SEMA3F, PLXNB2-2, EFNA2, EPHA7, EPHA2, RRAS, PLXNA2, PLXND1, SEMA4C, SEMA5A, EFNB1, SEMA3A, SEMA3E, EPHB4, EFNB3, PLXNC1, SEMA3C, EPHA3, W5Q7E1_SHEEP, W5Q7H0_SHEEP, NRP1, EPHA1, NRP2, EFNA5, RND1, PLXNB2, EPHA10, SEMA5B, EPHA4, EPHB3, SEMA6C, SEMA6D
Sema domain superfamily: PLXNB1, SEMA6A, SEMA7A, PLXNA3, SEMA3G, SEMA4A, PLXNA4, PLXNB3, PLXNA1, SEMA4D, SEMA3B, SEMA3F, PLXNB2-2, RRAS, PLXNA2, PLXND1, SEMA4C, SEMA5A, SEMA3A, SEMA3E, PLXNC1, SEMA3C, NRP1, NRP2, RND1, PLXNB2, SEMA5B, SEMA6C, SEMA6D
Sema domain superfamily: SEMA6A, PLXNA3, SEMA3G, PLXNA4, PLXNA1, SEMA3B, SEMA3F, PLXNA2, PLXND1, SEMA3A, SEMA3E, SEMA3C, NRP1, NRP2, SEMA6C, SEMA6D
SEMA3A-Plexin repulsion signaling by inhibiting Integrin adhesion, and Trunk segmentation: PLXNA3, PLXNA4, PLXNA1, SEMA3B, SEMA3F, PLXNA2, PLXND1, SEMA3A, SEMA3E, NRP1, NRP2
Plexin, TIG domain 1, and Neuropilin: PLXNA3, PLXNA4, PLXNA2, SEMA3A, NRP1
Sema4D mediated inhibition of cell attachment and migration, and Plexin repeat: PLXNB1, SEMA7A, SEMA4A, SEMA4D, PLXNB2-2, RRAS, SEMA4C, PLXNC1, RND1, PLXNB2
Sema4D mediated inhibition of cell attachment and migration: PLXNB1, SEMA4D, PLXNB2-2, RRAS, RND1
Ephrin receptor signaling pathway: W5P054_SHEEP, EFNA3, EFNA1, KIRREL2, EFNB2, SLA, EPHB2, EPHA8, EPHB1, EFNA2, EPHA7, EPHA2, EFNB1, EPHB4, EFNB3, EPHA3, W5Q7E1_SHEEP, W5Q7H0_SHEEP, EPHA1, EFNA5, EPHA10, EPHA4, EPHB3
Ephrin receptor signaling pathway: W5P054_SHEEP, EFNA3, EFNA1, EFNB2, EPHB2, EPHB1, EFNA2, EPHA7, EPHA2, EFNB1, EPHB4, EFNB3, EPHA3, EPHA1, EFNA5, EPHA10, EPHA4, EPHB3
Ephrin receptor signaling pathway: EFNA3, EFNA1, EFNB2, EPHB2, EPHA7, EPHA2, EFNB1, EPHB4, EFNB3, EPHA1, EFNA5, EPHA4, EPHB3
Ephrin-A ectodomain, and GPI-linked ephrin receptor activity: EFNA3, EFNA1, EPHA7, EPHA2, EPHA1, EFNA5, EPHA4
Ephrin-B ectodomain, and Trans-synaptic signaling by trans-synaptic complex: EFNB2, EPHB2, EFNB1, EPHB4, EFNB3, EPHB3
Mixed, incl. Netrin-1 signaling, and Signaling by ROBO receptors: UNC5D, W5NSY6_SHEEP, W5NTM3_SHEEP, W5NVT5_SHEEP, NTN1, SLIT3, UNC5A, RIN1, FLRT3, FNDC1, DCC, SLIT2, SPRED3, ADGRL3, UNC5B, DSCAML1, W5PAI0_SHEEP, ARHGAP10, ASAP3, ABL1, SLIT1, DSCAM, W5PK14_SHEEP, RGMA, LRRC4C, ROBO4, NTN4, LRTM2, W5PVG0_SHEEP, APPL1, ROBO2, ABL2, ROBO1, W5Q5R7_SHEEP, W5Q5T1_SHEEP, UNC5C, APPL2, FLRT2, W5Q8Z3_SHEEP, RGMB, NTN3, NTNG1, NEO1
Mixed, incl. Netrin-1 signaling, and Roundabout signaling pathway: UNC5D, W5NSY6_SHEEP, NTN1, SLIT3, UNC5A, RIN1, FLRT3, SLIT2, SPRED3, ADGRL3, UNC5B, DSCAML1, W5PAI0_SHEEP, ARHGAP10, ABL1, SLIT1, DSCAM, W5PK14_SHEEP, LRRC4C, ROBO4, NTN4, LRTM2, ROBO2, ABL2, ROBO1, W5Q5R7_SHEEP, W5Q5T1_SHEEP, UNC5C, FLRT2, RGMB, NTN3, NTNG1, NEO1
Mixed, incl. UPA domain, and Laminin, N-terminal: UNC5D, NTN1, UNC5A, FLRT3, ADGRL3, UNC5B, LRRC4C, NTN4, UNC5C, FLRT2, RGMB, NTN3, NTNG1, NEO1
Mixed, incl. Neogenin C-terminus, and Repulsive guidance molecule: NTN1, FLRT3, UNC5B, RGMB, NTN3, NEO1
Small-subunit processome, and Positive regulation of rRNA processing: AATF, FCF1, LTV1, GCC1, UTP18, BYSL, UTP4, NOB1, HEATR1, PDCD11, BMS1, UTP15, EMG1, FBL, NOP56, RRP9, DIMT1, UTP3, WDR46, NOL6, MIS18BP1, W5PIY3_SHEEP, PMEL, PWP2, NOC4L, W5PRD8_SHEEP, BUD23, RCL1, UTP6, NOP14, FBLL1, UTP20, KRR1, UTP14A, TSR1, NOL10, IMP4, W5Q347_SHEEP, MPHOSPH10, MCC, GLMN, DCAF13, WDR75, DNTTIP2, TBL3, NOP58, RTCA, RIOK2, NAT10, SNU13, WDR36, RRP7A, NGDN, WDR43, PNO1, UTP11, W5QGA8_SHEEP, WDR3
Mixed, incl. UPA domain, and GPCR, family 2, latrophilin: UNC5D, ADGRL3, LRRC4C, UNC5C, FLRT2, NTNG1
Roundabout signaling pathway, and Roundabout binding: W5NSY6_SHEEP, SLIT3, SLIT2, SPRED3, SLIT1, ROBO4, LRTM2, ROBO2, ROBO1, W5Q5R7_SHEEP, W5Q5T1_SHEEP
Roundabout signaling pathway, and Dorsal/ventral axon guidance: W5NSY6_SHEEP, SLIT2, SLIT1, ROBO2, ROBO1, W5Q5R7_SHEEP
Small-subunit processome, and Positive regulation of rRNA processing: AATF, FCF1, UTP18, UTP4, HEATR1, PDCD11, BMS1, UTP15, EMG1, FBL, NOP56, RRP9, UTP3, WDR46, NOL6, MIS18BP1, W5PIY3_SHEEP, PMEL, PWP2, NOC4L, W5PRD8_SHEEP, RCL1, UTP6, NOP14, FBLL1, UTP20, KRR1, UTP14A, NOL10, IMP4, MPHOSPH10, GLMN, DCAF13, WDR75, DNTTIP2, TBL3, NOP58, NAT10, SNU13, WDR36, RRP7A, NGDN, WDR43, UTP11, WDR3
Mixed, incl. Regulation of macropinocytosis, and FIIND domain: W5NTM3_SHEEP, W5NVT5_SHEEP, FNDC1, DCC, ASAP3, RGMA, W5PVG0_SHEEP, APPL1, APPL2, W5Q8Z3_SHEEP
Regulation of macropinocytosis, and Neogenin C-terminus: DCC, W5PVG0_SHEEP, APPL1, APPL2, W5Q8Z3_SHEEP
Mixed, incl. RUN and FYVE domain-containing protein 1-3, and Regulation of commissural axon pathfinding by SLIT and ROBO: TBC1D16, W5NX19_SHEEP, RAB4A, RUFY1, CPQ, W5P427_SHEEP, RUFY2, C17orf67, RAB4B, W5PDF6_SHEEP, NELL1, ROBO3, BSPH1, KCNH1, BMX, SERPINA5, CORIN, TEC, KIAA1324, NELL2
RUN and FYVE domain-containing protein 1-3, and Rab4: TBC1D16, RAB4A, RUFY1, W5P427_SHEEP, RUFY2, RAB4B, BMX
Small-subunit processome, and Positive regulation of rRNA processing: AATF, FCF1, UTP18, UTP4, HEATR1, PDCD11, BMS1, UTP15, EMG1, FBL, NOP56, RRP9, UTP3, WDR46, NOL6, PWP2, NOC4L, RCL1, UTP6, NOP14, FBLL1, UTP20, KRR1, UTP14A, NOL10, IMP4, MPHOSPH10, DCAF13, WDR75, DNTTIP2, TBL3, NOP58, NAT10, SNU13, WDR36, RRP7A, NGDN, WDR43, UTP11, WDR3
Mixed, incl. EIG121-like, and Fibronectin type II domain: W5NX19_SHEEP, C17orf67, BSPH1, SERPINA5, KIAA1324
Small-subunit processome, and Positive regulation of rRNA processing: AATF, FCF1, UTP18, UTP4, HEATR1, PDCD11, BMS1, UTP15, EMG1, UTP3, WDR46, NOL6, PWP2, NOC4L, RCL1, UTP6, NOP14, UTP20, KRR1, NOL10, IMP4, MPHOSPH10, DCAF13, WDR75, DNTTIP2, TBL3, NAT10, WDR36, RRP7A, NGDN, WDR43, UTP11, WDR3
Mixed, incl. SH2B adapter protein, and Cortical endoplasmic reticulum: LOC101108428, MUSTN1, DPH7, SMIM17, W5PYS4_SHEEP
Small-subunit processome, and Positive regulation of rRNA processing: FCF1, UTP18, UTP4, HEATR1, BMS1, UTP15, EMG1, UTP3, WDR46, NOL6, PWP2, NOC4L, RCL1, UTP6, NOP14, KRR1, IMP4, MPHOSPH10, DCAF13, WDR75, TBL3, WDR36, RRP7A, WDR43, UTP11, WDR3
Mixed, incl. L-fucokinase, and Ribosome associated membrane protein RAMP4: PTP4A2, W5P117_SHEEP, SERP1, ARL15, INPP5J, LRRIQ3, FPGT, W5PRX3_SHEEP, FAM49A, LRRC39
Mixed, incl. L-fucokinase, and Ribosome associated membrane protein RAMP4: W5P117_SHEEP, SERP1, LRRIQ3, FPGT, FAM49A
90S preribosome, and Positive regulation of rRNA processing: UTP18, UTP4, HEATR1, BMS1, UTP15, NOL6, PWP2, RCL1, UTP6, IMP4, MPHOSPH10, WDR75, TBL3, WDR36, RRP7A, WDR43, WDR3
Mixed, incl. phosphatidylinositol-3,4,5-trisphosphate 5-phosphatase activity, and Troponin I binding: PTP4A2, ARL15, INPP5J, W5PRX3_SHEEP, LRRC39
Striated Muscle Contraction, and Myosin II complex: LMOD1, TNNT3, TPM4, FBXO22, MYH10, TNNI3, TNNT1, TPM3, W5NVG7_SHEEP, W5NW47_SHEEP, ACTA1, ACTN2, TNNI2, TAGLN, TNNC1, GATD1, MYLPF, TNNC2, ACTN3, MYL3, MYH8, MYOZ1, NEB, MYH11, MYH4, MYL6, MYL12A, MYL12B, MYH7B, MYH1, TCAP, MYL4, TPM2, ACTG2, MYH2, MYH3, MYL10, ACTA2, MYLK3, EHBP1L1, MYL9, TTN, MYL2, TFG, CNN1, TNNI1, MYH9, W5QBX2_SHEEP, MYL1, MYH7, ACTC1, MYLK, CAPN3, TPM1, MYZAP
Pwp2p-containing subcomplex of 90S preribosome, and t-UTP complex: UTP18, UTP4, HEATR1, UTP15, PWP2, UTP6, WDR75, TBL3, WDR36, WDR43, WDR3
Striated Muscle Contraction, and Myosin II complex: LMOD1, TNNT3, TPM4, MYH10, TNNI3, TNNT1, W5NVG7_SHEEP, W5NW47_SHEEP, ACTA1, ACTN2, TNNI2, TAGLN, TNNC1, MYLPF, TNNC2, ACTN3, MYL3, MYH8, MYOZ1, NEB, MYH11, MYH4, MYL6, MYL12A, MYL12B, MYH7B, MYH1, TCAP, MYL4, TPM2, ACTG2, MYH2, MYH3, MYL10, ACTA2, MYLK3, MYL9, TTN, MYL2, CNN1, TNNI1, MYH9, W5QBX2_SHEEP, MYL1, MYH7, ACTC1, MYLK, CAPN3, TPM1
Striated Muscle Contraction, and Myosin light chain kinase activity: TNNT3, TNNI3, TNNT1, W5NVG7_SHEEP, ACTA1, ACTN2, TNNI2, TNNC1, MYLPF, TNNC2, ACTN3, MYL3, MYH8, MYOZ1, NEB, MYH4, MYH7B, MYH1, TCAP, MYL4, TPM2, MYH2, MYH3, MYL10, MYLK3, TTN, MYL2, TNNI1, W5QBX2_SHEEP, MYL1, MYH7, CAPN3, TPM1
Striated Muscle Contraction: TNNT3, TNNI3, TNNT1, W5NVG7_SHEEP, ACTA1, ACTN2, TNNI2, TNNC1, MYLPF, ACTN3, MYL3, MYH8, MYOZ1, NEB, MYH1, TCAP, MYL4, TPM2, MYH2, MYH3, TTN, MYL2, TNNI1, W5QBX2_SHEEP, MYL1, MYH7, CAPN3, TPM1
Striated Muscle Contraction: TNNT3, TNNI3, TNNT1, W5NVG7_SHEEP, ACTA1, TNNI2, TNNC1, MYLPF, MYL3, MYH8, MYL4, TPM2, MYH3, MYL2, TNNI1, W5QBX2_SHEEP, MYH7, TPM1
